Vitamin B6 metabolism in Mycolicibacterium vanbaalenii PYR-1
Subsystem of KBase model GCF_000015305.1, a genome-scale metabolic model of Mycolicibacterium vanbaalenii PYR-1. It holds 6 reactions and 7 genes.
The model file names no subsystems; reactions are grouped by the subsystem or pathway that their identifiers have in BiGG, VMH, KEGG or MetaCyc, so a group may be only a fragment of its pathway.

1. D-erythrose 4-phosphate:NAD+ oxidoreductase (rxn01331_c0), EC 1.2.1.72
   H2O + NAD + D-Erythrose4-phosphate -> NADH + 2 H+ + 4-Phosphoerythronate  (cytosol)
   Genes: MVAN_RS13575

2. Pyridoxamine-5'-phosphate:oxygen oxidoreductase (deaminating) (rxn00208_c0), EC 1.4.3.5
   H2O + O2 + Pyridoxamine phosphate -> NH3 + Pyridoxal phosphate + H2O2  (cytosol)
   Genes: MVAN_RS25250 and MVAN_RS04325

3. O-Phospho-4-hydroxy-L-threonine phospho-lyase (adding water) (rxn03446_c0), EC 4.2.3.1
   H2O + 4-(Phosphonooxy)-threonine -> Phosphate + 4-Hydroxy-L-threonine  (cytosol)
   Genes: MVAN_RS21820

4. Pyridoxal 5-phosphate synthase (rxn05144_c0)
   L-Glutamine + Glyceraldehyde3-phosphate + D-Ribulose5-phosphate -> 3 H2O + Phosphate + Pyridoxal phosphate + L-Glutamate + H+  (cytosol)
   Genes: MVAN_RS12890 or MVAN_RS12880

5. O-Phospho-4-hydroxy-L-threonine:2-oxoglutarate aminotransferase (rxn03445_c0), EC 2.6.1.52
   2-Oxoglutarate + 4-(Phosphonooxy)-threonine <-> L-Glutamate + 2-Oxo-3-hydroxy-4-phosphobutanoate  (cytosol)
   Genes: MVAN_RS25295

6. Pyridoxine 5-phosphate:oxygen oxidoreductase (deaminating) (rxn00209_c0), EC 1.4.3.5
   O2 + Pyridoxine phosphate -> Pyridoxal phosphate + H2O2  (cytosol)
   Genes: MVAN_RS25250 and MVAN_RS04325

Genes: MVAN_RS13575, MVAN_RS25250, MVAN_RS04325, MVAN_RS21820, MVAN_RS12890, MVAN_RS12880, MVAN_RS25295